Organism: Vanilla planifolia
Source: MapMan bin assignment (PLAZA 5.0)

Genes assigned to this bin (4):
HPP92_027738, HPP92_003140, HPP92_000077, HPP92_026021

MapMan bin: Vesicle trafficking > post-Golgi trafficking > vacuolar protein sorting > storage vacuole sorting receptor (RMR)
Identifier: 22.3.3.2
Parent bin: Vesicle trafficking > post-Golgi trafficking > vacuolar protein sorting
